Organism: Oleidesulfovibrio alaskensis G20, genome GCF_000012665.1 (Thermodesulfobacteriota); 6 of 8 orthologous groups of one pathway present.

- Zwf, Glucose-6-phosphate dehydrogenase (COG0364; EC 1.1.1.49): DDE_RS15925 (WP_011369169.1, 513 aa)
- Pgl, 6-phosphogluconolactonase (COG0363; EC 3.1.1.31): DDE_RS05955 (WP_027181482.1, 246 aa)
- Rpe, Ribulose-5-phosphate 3-epimerase (COG0036; EC 5.1.3.1): DDE_RS12125 (WP_011368464.1, 217 aa)
- RpiB, Ribose 5-phosphate isomerase B (COG0698; EC 5.3.1.6): DDE_RS09760 (WP_011368020.1, 146 aa)
- TktA, Transketolase (COG0021; EC 2.2.1.1): DDE_RS12120 (WP_011368463.1, 664 aa)
- TalB, Transaldolase (COG0176; EC 2.2.1.2): DDE_RS04845 (WP_011367103.1, 215 aa)
Not found in this genome: Gnd (COG0362), RpiA (COG0120)

Pathway or system: Pentose phosphate pathway.
